A KEGG organism pathway
Organism: Ostreococcus lucimarinus (Eukaryotes > Plants > Green algae > Mamiellophyceae)
Projected from a reference pathway through KEGG orthologs, so not all of it need apply to this organism.

Reactions:
* L-Leucine <=> 4-Methyl-2-oxopentanoate. L-Leucine + 2-Oxoglutarate <=> 4-Methyl-2-oxopentanoate + L-Glutamate (R01090, EC 2.6.1.42). Catalysed by branched-chain amino acid aminotransferase: OSTLU_31397, OSTLU_33086.
* Enzyme N6-(dihydrolipoyl)lysine => Enzyme N6-(lipoyl)lysine. Enzyme N6-(dihydrolipoyl)lysine + NAD+ <=> Enzyme N6-(lipoyl)lysine + NADH + H+ (R07618, EC 1.8.1.4). Catalysed by dihydrolipoyl dehydrogenase: OSTLU_26614, OSTLU_15203.
* 3-Methylbutanoyl-CoA => 3-Methylcrotonyl-CoA. 3-Methylbutanoyl-CoA + FAD <=> 3-Methylcrotonyl-CoA + FADH2 (R04095, EC 1.3.8.7). Catalysed by acyl-CoA dehydrogenase: OSTLU_40224.
* (S)-2-Methylbutanoyl-CoA => 2-Methylbut-2-enoyl-CoA. (S)-2-Methylbutanoyl-CoA + Acceptor <=> 2-Methylbut-2-enoyl-CoA + Reduced acceptor (R03172, EC 1.3.8.7). Catalysed by acyl-CoA dehydrogenase: OSTLU_40224.
* 2-Methylacetoacetyl-CoA => Propanoyl-CoA + Acetyl-CoA. Propanoyl-CoA + Acetyl-CoA <=> CoA + 2-Methylacetoacetyl-CoA (R00927, EC 2.3.1.16). Catalysed by acetyl-CoA acyltransferase 1: OSTLU_40909.
* Acetyl-CoA <=> Acetoacetyl-CoA. 2 Acetyl-CoA <=> CoA + Acetoacetyl-CoA (R00238, EC 2.3.1.16). Catalysed by acetyl-CoA acyltransferase 1: OSTLU_40909.
* 2-Methylpropanoyl-CoA => 2-Methylprop-2-enoyl-CoA. 2-Methylpropanoyl-CoA + Acceptor <=> 2-Methylprop-2-enoyl-CoA + Reduced acceptor (R02661, EC 1.3.8.7). Catalysed by acyl-CoA dehydrogenase: OSTLU_40224.
* (S)-Methylmalonate semialdehyde => Methylmalonate. (S)-Methylmalonate semialdehyde + NAD+ + H2O <=> Methylmalonate + NADH + H+ (R03869, EC 1.2.1.3). Catalysed by aldehyde dehydrogenase (NAD+): OSTLU_13873.
* Methylmalonate => (R)-Methylmalonyl-CoA. Methylmalonate + CoA + ATP <=> (R)-Methylmalonyl-CoA + AMP + Diphosphate (R03383, EC 6.2.1.-). Catalysed by malonyl-CoA/methylmalonyl-CoA synthetase: OSTLU_12975.
* L-Valine <=> 3-Methyl-2-oxobutanoic acid. L-Valine + 2-Oxoglutarate <=> 3-Methyl-2-oxobutanoic acid + L-Glutamate (R01214, EC 2.6.1.42). Catalysed by branched-chain amino acid aminotransferase: OSTLU_31397, OSTLU_33086.
* L-Isoleucine <=> (S)-3-Methyl-2-oxopentanoic acid. L-Isoleucine + 2-Oxoglutarate <=> (S)-3-Methyl-2-oxopentanoic acid + L-Glutamate (R02199, EC 2.6.1.42). Catalysed by branched-chain amino acid aminotransferase: OSTLU_31397, OSTLU_33086.
* L-3-Aminoisobutanoate <=> (S)-Methylmalonate semialdehyde. L-3-Aminoisobutanoate + 2-Oxoglutarate <=> (S)-Methylmalonate semialdehyde + L-Glutamate (R04188, EC 2.6.1.22). Catalysed by 4-aminobutyrate aminotransferase / (S)-3-amino-2-methylpropionate transaminase: OSTLU_38108.

The pathway described above: Valine, leucine and isoleucine degradation - Ostreococcus lucimarinus
KEGG pathway olu00280
Class: Metabolism > Amino acid metabolism
